# Cobalamin transport and metabolism - Ruegeria conchae
KEGG pathway rcon04980
Organism: Ruegeria conchae (Prokaryotes > Bacteria > Alphaproteobacteria > Ruegeria)
The steps and any description are KEGG's general ones. This genome's genes are matched to them by orthology.
Class: Organismal Systems > Digestive system

Interactions and regulation (reference wiring, genes placed by orthology)
  Key: -> activation, -| inhibition, => induced expression, =| repressed expression, --- binding, -+- dissociation, ..> indirect effect, -/- lost interaction, ... state change.
  K3740_04200 [MMAB] -> Cob(II)alamin (binding/association)
  Cobamide coenzyme -> scpA
  Cobamide coenzyme --- meaB
  meaB --- scpA

Genes
  K3740_04200: cob(I)yrinic acid a,c-diamide adenosyltransferase [K00798; EC 2.5.1.17]
  meaB (K3740_13735): methylmalonyl Co-A mutase-associated GTPase MeaB [K07588; EC 3.6.5.-]
  scpA (K3740_11290): methylmalonyl-CoA mutase [K01847; EC 5.4.99.2]
  bmt (K3740_07925): betaine--homocysteine S-methyltransferase [K00548; EC 2.1.1.13]
  K3740_08900: dihydropteroate synthase [K00548; EC 2.1.1.13]
